Organism: Paraprevotella xylaniphila YIT 11841, genome GCF_900683745.1 (Bacteroidota); 6 of 8 orthologous groups of one pathway present.

- Zwf, Glucose-6-phosphate dehydrogenase (COG0364; EC 1.1.1.49): E0E47_RS14975 (WP_130894038.1, 505 aa)
  D-glucose 6-phosphate + NADP(+) = 6-phospho-D-glucono-1,5-lactone + NADPH + H(+)
- Pgl, 6-phosphogluconolactonase (COG0363; EC 3.1.1.31): E0E47_RS14980 (WP_130894039.1, 243 aa)
  6-phospho-D-glucono-1,5-lactone + H2O = 6-phospho-D-gluconate + H(+)
- Gnd, 6-phosphogluconate dehydrogenase (COG0362; EC 1.1.1.44): E0E47_RS14970 (WP_130894037.1, 478 aa)
  6-phospho-D-gluconate + NADP(+) = D-ribulose 5-phosphate + CO2 + NADPH
- Rpe, Ribulose-5-phosphate 3-epimerase (COG0036; EC 5.1.3.1): E0E47_RS07630 (WP_008625584.1, 216 aa)
  D-ribulose 5-phosphate = D-xylulose 5-phosphate
- RpiB, Ribose 5-phosphate isomerase B (COG0698; EC 5.3.1.6): E0E47_RS02335 (WP_172604744.1, 144 aa)
  aldehydo-D-ribose 5-phosphate = D-ribulose 5-phosphate
- TktA, Transketolase (COG0021; EC 2.2.1.1): E0E47_RS02340 (WP_008624065.1, 671 aa)
  D-sedoheptulose 7-phosphate + D-glyceraldehyde 3-phosphate = aldehydo-D-ribose 5-phosphate + D-xylulose 5-phosphate
Not found in this genome: RpiA (COG0120), TalB (COG0176)

Pathway or system: Pentose phosphate pathway.
